One subsystem of EMBL GEMs Adhaeribacter aquaticus DSM 16391, a genome-scale metabolic model of Adhaeribacter aquaticus DSM 16391: 4 reactions and 6 genes.
The model file names no subsystems; reactions are grouped by the subsystem or pathway that their identifiers have in BiGG, VMH, KEGG or MetaCyc, so a group may be only a fragment of its pathway.

1. Methylglyoxal synthase, EC 4.2.3.3
   Dihydroxyacetone phosphate => Methylglyoxal + Phosphate  (cytosol)
   Genes: WP_026464460.1 or WP_034256571.1 (can also be spontaneous)

2. Aldose reductase (methylglyoxal), EC 1.1.1.-
   H+ + Methylglyoxal + Nicotinamide adenine dinucleotide phosphate - reduced => Acetol + Nicotinamide adenine dinucleotide phosphate  (cytosol)
   Genes: WP_026465041.1

3. Lactoylglutathione lyase, EC 4.4.1.5
   Reduced glutathione + Methylglyoxal => (R)-S-Lactoylglutathione  (cytosol)
   Genes: WP_084523979.1

4. Hydroxyacylglutathione hydrolase, EC 3.1.2.6
   H2O + (R)-S-Lactoylglutathione => Reduced glutathione + H+ + D-Lactate  (cytosol)
   Genes: WP_026463091.1 or WP_051359702.1

Genes: WP_026465041.1, WP_026463091.1, WP_051359702.1, WP_084523979.1, WP_026464460.1, WP_034256571.1

Subsystem: Methylglyoxal Metabolism